EMBL GEMs Pseudorhodobacter psychrotolerans PAMC 27389: genome-scale metabolic model of Pseudorhodobacter psychrotolerans PAMC 27389
Built automatically with CarveMe from the RefSeq genome (Machado et al. 2018, PMID 30192979).

The model has 1756 reactions, 1258 metabolites and 974 genes. Metabolites by compartment: cytosol 883, periplasm 208, extracellular space 167.
The model file names no subsystems; reactions are grouped by the subsystem or pathway that their identifiers have in BiGG, VMH, KEGG or MetaCyc, so a group may be only a fragment of its pathway.

Subsystems (reactions, genes):
- Exchange and demand reactions: 168, 0
- Cofactor and Prosthetic Group Biosynthesis: 135, 121
- Transport, Inner Membrane: 125, 111
- Glycerophospholipid metabolism: 122, 20
- Cell Envelope Biosynthesis: 116, 52
- Alternate Carbon Metabolism: 108, 105
- Nucleotide Salvage Pathway: 99, 58
- Transport, Outer Membrane Porin: 85, 5
- Transport: 73, 88
- Membrane Lipid Metabolism: 56, 29
- Inorganic Ion Transport and Metabolism: 44, 33
- Arginine and proline metabolism: 38, 39
- Murein Recycling: 25, 27
- Transport, extracellular: 22, 10
- Glycolysis / Gluconeogenesis: 21, 30
- Valine, leucine, and isoleucine metabolism: 19, 23
- Purine and Pyrimidine Biosynthesis: 19, 19
- Methionine Metabolism: 19, 21
- Tyrosine, Tryptophan, and Phenylalanine Metabolism: 19, 29
- Transport, Outer Membrane: 17, 6
- Reactions with no subsystem: 17, 11
- Lysine metabolism: 16, 12
- PHAs Metabolism: 16, 2
- Histidine metabolism: 16, 18
- Oxidative Phosphorylation: 16, 18
- Threonine and Lysine Metabolism: 14, 17
- Amino acids and related molecules: 13, 11
- Cysteine Metabolism: 12, 20
- Pentose phosphate pathway: 12, 15
- Folate Metabolism: 12, 13
- Lipopolysaccharide Biosynthesis / Recycling: 11, 9
- Murein Biosynthesis: 11, 10
- Nitrogen metabolism: 10, 13
- Glycine and Serine Metabolism: 10, 13
- Aromatic Compound degradation: 9, 6
- Pyruvate metabolism: 9, 8
- Citric Acid Cycle: 9, 8
- Carbohydrates and related molecules: 9, 5
- Alanine and Aspartate Metabolism: 8, 14
- 4 hydroxyphenylacetate catabolism: 7, 7
- Phosphate and sulfur: 7, 1
- Tyrosine metabolism: 6, 6
- Nucleotides and nucleic acids: 6, 5
- Vitamins and Cofactor Biosynthesis: 6, 4
- Anaplerotic Reactions: 6, 8
- Lipids: 5, 2
- Sulfur metabolism: 5, 5
- Methylglyoxal Metabolism: 5, 5
- Polyprenyl Metabolism: 5, 2
- Glutamate metabolism: 5, 10
- NAD Metabolism: 5, 5
- Valine, leucine and isoleucine degradation: 4, 2
- Central Metabolism: 4, 8
- Xylan Metabolism: 4, 1
- Glycine, serine, alanine, and threonine metabolism: 4, 5
- Fatty Acid Degradation: 3, 6
- Propanoate metabolism: 3, 2
- Lysine biosynthesis: 3, 2
- Nucleotide Metabolism: 3, 4
- TCA cycle: 3, 3
- Glycerolipid metabolism: 3, 6
- Starch and sucrose metabolism: 3, 3
- Other Amino Acid Metabolism: 3, 3
- Folate biosynthesis: 3, 2
- Pyrimidine catabolism: 3, 3
- Fatty acid activation: 3, 4
- Fatty Acid Metabolism: 3, 0
- Membrane bioenergetics: 3, 1
- Glyoxylate and dicarboxylate metabolism: 3, 7
- Mannan Metabolism: 3, 1
- Pentose and glucuronate interconversions: 3, 2
- Amino Acid Metabolism: 2, 3
- Redox Metabolism: 2, 3
- Purine metabolism: 2, 2
- Glycine, serine and threonine metabolism: 2, 3
- Alternate Carbon and Nitrogen source, Amines and Polyamines Metabolism: 2, 2
- Butanoate metabolism: 2, 2
- Aromatic Compounds Degradation, B Ketoadipate pathway: 2, 1
- Aromatic Compounds Degradation, Toluene Pathway: 2, 2
- Riboflavin metabolism: 2, 3
- Fructose and mannose metabolism: 2, 3
- Galactose metabolism: 2, 1
- Glucan Metabolism: 2, 1
- Glyoxylate Metabolism: 2, 3
- Glutathione metabolism: 2, 2
- Biomass and maintenance functions: 2, 3
- Respiration: 2, 2
- Benzoate degradation: 1, 2
- Urea cycle and metabolism of amino groups: 1, 1
- Nucleotides: 1, 1
- Coenzymes and prosthetic groups: 1, 1
- Purine metabolism (De novo): 1, 2
- IMP Biosynthesis: 1, 2
- Stickland Reaction: 1, 1
- Urea cycle/amino group metabolism: 1, 1
- ARG transport: 1, 0
- Cellulose Metabolism: 1, 1
- Tetrahydrobiopterin: 1, 0
- Energy Metabolism: 1, 0
- Glycolysis: 1, 2
- Putative Transporters: 1, 0
- One carbon pool by folate: 1, 4
- Membrane Metabolism: 1, 0
- Terpenoid backbone biosynthesis: 1, 1
- Channel-type facilitator: 1, 5
- Laminarine Metabolism: 1, 1
- Inositol phosphate metabolism: 1, 2
- 1 2 Propanediol Catabolism: 1, 1
- Inositol Metabolism: 1, 1
- Other: 1, 0
- Aromatic Acid Breakdown: 1, 1
- Homogentisate Pathway: 1, 1
- Alanine, aspartate and glutamate metabolism: 1, 2
- Oxidoreduction of electron transfer metabolites: 1, 1
- SUC transport: 1, 0
- Cofactor and Prosthetic Group Metabolism: 1, 4
- Tryptophan metabolism: 1, 5
- UREA CYCLE: 1, 3
- Transport, ABC system: 1, 5

Biomass reaction Biomass reaction: 0.000215957 10-Formyltetrahydrofolate + 0.497466 L-Alanine + 0.000215957 S-Adenosyl-L-methionine + 0.286451 L-Arginine + 0.233442 L-Asparagine + 0.233442 L-Aspartate + 52.4155 ATP + 0.00504062 Calcium + 0.00504062 Chloride + 0.000557809 Coenzyme A + 9.68419e-05 Co2+ + 0.129292 CTP + 0.000686609 Cu2+ + 0.0886878 L-Cysteine + 0.0253397 DATP + 0.0261638 DCTP + 0.0261638 DGTP + 0.0253397 DTTP + 0.000215957 Flavin adenine dinucleotide oxidized + 0.00650293 Fe2+ + 0.00756142 Fe3+ + 0.254849 L-Glutamine + 0.254849 L-Glutamate + 0.59329 Glycine + 0.208303 GTP + 47.0666 H2O + 0.0917461 L-Histidine + 0.281354 L-Isoleucine + 0.189029 Potassium + 0.436303 L-Leucine + 0.332324 L-Lysine + 0.148832 L-Methionine + 0.00840103 Magnesium + 0.000215957 5,10-Methylenetetrahydrofolate + 0.000669178 Mn2+ + 9.68419e-05 Menaquinol 8 + 0.00177318 Nicotinamide adenine dinucleotide + 0.000432883 Nicotinamide adenine dinucleotide phosphate + 0.179414 L-Phenylalanine + 0.214074 L-Proline + 0.000215957 Pyridoxal 5'-phosphate + 0.000215957 Riboflavin + 0.208977 L-Serine + 0.004201 Sulfate + 0.000215957 5,6,7,8-Tetrahydrofolate + 0.000215957 Thiamine diphosphate + 0.245675 L-Threonine + 0.0550478 L-Tryptophan + 0.133541 L-Tyrosine + 0.0968419 Undecaprenyl-diphospho-N-acetylmuramoyl-(N-acetylglucosamine)-L-ala-D-glu-meso-2,6-diaminopimeloyl-D-ala-D-ala + 0.139553 UTP + 0.409798 L-Valine + 0.000330231 Zinc => 52.2462 ADP + 52.2462 H+ + 52.242 Phosphate + 0.749462 Diphosphate